Tricarboxylic acid cycle in Planococcus citreus

Class: Carbohydrate metabolism. Proteins placed by automatic annotation (unreviewed entries).

Sub-pathway: (S)-malate from fumarate
Step 1 of 1: fumarate hydratase (EC 4.2.1.2). Genes: fumC (DFR62_2774, A0A497YGJ2)
  (S)-malate = fumarate + H2O [RHEA:12460]

Sub-pathway: oxaloacetate from (S)-malate (quinone route)
Step 1 of 1: malate dehydrogenase (quinone) (EC 1.1.5.4). Genes: mqo (DFR62_1584, A0A497YNN8)
  (S)-malate + a quinone = a quinol + oxaloacetate [RHEA:46012]

Sub-pathway: isocitrate from oxaloacetate
Step 1 of 2: citrate synthase (unknown stereospecificity) (EC 2.3.3.16); citrate (Si)-synthase (EC 2.3.3.1). Genes: DFR62_2502 (A0A497YFP2), DFR62_0001 (A0A497YJF0), DFR62_2110 (A0A497YJV8)
  oxaloacetate + acetyl-CoA + H2O = citrate + CoA + H(+) [RHEA:16845]
Step 2 of 2: aconitate hydratase (EC 4.2.1.3). Genes: DFR62_1738 (A0A497YQV4)
  citrate = D-threo-isocitrate [RHEA:10336]

Sub-pathway: succinate from succinyl-CoA (ligase route)
Step 1 of 1: succinate--CoA ligase (ADP-forming) (EC 6.2.1.5); succinate--CoA ligase (GDP-forming) (EC 6.2.1.4). Genes: sucD (DFR62_0311, A0A497YI53), sucC (DFR62_0312, A0A497YKA6)
  succinate + ATP + CoA = succinyl-CoA + ADP + phosphate [RHEA:17661]
  GTP + succinate + CoA = succinyl-CoA + GDP + phosphate [RHEA:22120]
